Selenocompound metabolism in Photorhabdus asymbiotica subsp. asymbiotica (strain ATCC 43949 / 3105-77)
Subsystem of Path2Models BMID000000140447, a genome-scale metabolic model of Photorhabdus asymbiotica subsp. asymbiotica (strain ATCC 43949 / 3105-77). It holds 13 reactions and 18 genes.
The model assigns no subsystems; reactions are grouped by the KEGG pathway of their KEGG reaction, so a group may be only a fragment of its pathway. Arrows are two-way because the pipeline did not curate directions.

- 2 H(+) + 3 H2O + 3 NADP(+) + hydrogen selenide <=> 5 H(+) + selenous acid + 3 NADPH in the intracellular. Hydrogen selenide:NADP+ oxidoreductase (EC 1.8.1.2, 1.8.1.9), encoded by PAU_02846.
- H2O + ATP + hydrogen selenide <=> H(+) + selenophosphate + AMP + phosphate in the intracellular. ATP:selenide, water phosphotransferase (EC 2.7.9.3), encoded by PAU_01981 or MetaCyc_GJQ0_2052_MONOMER.
- H(+) + phosphate + L-selenocysteinyl-tRNA(Sec) <=> selenophosphate + L-seryl-tRNA(Sec) in the intracellular. selenophosphate:L-seryl-tRNASec selenium transferase (EC 2.9.1.1), encoded by PAU_04385 or MetaCyc_GJQ0_4541_MONOMER.
- H(+) + L-alanine zwitterion + an oxidized electron acceptor + hydrogen selenide <=> AH2 + L-selenocysteine zwitterion in the intracellular. L-selenocysteine selenide-lyase (L-alanine-forming) (EC 4.4.1.16), encoded by PAU_01911.
- H(+) + O-phosphonato-L-homoserine(2-) + L-selenocysteine zwitterion <=> H(+) + L-selenocystathionine + phosphate in the intracellular. O-phosphorylhomoserine:selenocysteine Se-(3-amino-3-carboxypropyl)transferase (EC 2.5.1.-, 2.5.1.48), encoded by PAU_04244.
- H(+) + L-selenocystathionine + succinate(2-) <=> L-selenocysteine zwitterion + O-succinyl-L-homoserinate(1-) in the intracellular. O4-succinyl-L-homoserine:L-selenocysteine Se-(3-amino-3-carboxypropyl)transferase (EC 2.5.1.48), encoded by PAU_04244.
- 2 H(+) + NH4(+) + pyruvate + selenohomocysteine <=> 2 H(+) + L-selenocystathionine + H2O in the intracellular. Selenocystathionine L-homocysteine-lyase (deaminating) (EC 4.4.1.8), encoded by PAU_03029 or PAU_03516 or MetaCyc_GJQ0_3634_MONOMER.
- 2 H(+) + selenic acid + ATP <=> 2 H(+) + diphosphate(3-) + adenosine 5'-phosphoselenate in the intracellular. ATP:selenate adenylyltransferase (EC 2.7.7.4), encoded by PAU_00682 or PAU_00683 or MetaCyc_GJQ0_713_MONOMER or MetaCyc_GJQ0_714_MONOMER.
- diphosphate(3-) + AMP + Sem-tRNA(Met) <=> L-selenomethionine + ATP + tRNA(Met) in the intracellular. Selenomethionine:tRNAMet ligase (AMP-forming) (EC 6.1.1.10), encoded by PAU_02892.
- NH4(+) + 2-oxobutanoate + methylselenol <=> L-selenomethionine + H2O in the intracellular. Selenomethionine methanethiol-lyase (deaminating) (EC 4.4.1.1, 4.4.1.11), encoded by PAU_00517.
- 5 H(+) + L-selenomethionine + tetrahydropteroyltri-L-glutamate(4-) <=> 5 H(+) + selenohomocysteine + 5-methyltetrahydropteroyltri-L-glutamate(4-) in the intracellular. 5-methyltetrahydropteroyltri-L-glutamate:L-selenohomocysteine Se-methyltransferase (EC 2.1.1.13, 2.1.1.14), encoded by PAU_03891 or MetaCyc_GJQ0_4017_MONOMER.
- H2O + Se-methyl-L-selenocysteine zwitterion <=> NH4(+) + pyruvate + methylselenol in the intracellular. Se-methyl-L-selenocysteine methaneselenol-lyase (deaminating; pyruvate-forming) (EC 4.4.1.16), encoded by PAU_01911.
- 2 H2O + 2 NADP(+) + methylselenol <=> 2 H(+) + Methylselenic acid + 2 NADPH in the intracellular. methaneselenol:NADP+ oxidoreductase (EC 1.8.1.9), encoded by PAU_02846.

Genes: PAU_02846, PAU_01981, MetaCyc_GJQ0_2052_MONOMER, PAU_02892, PAU_00517, PAU_04244, PAU_01911, PAU_00682, PAU_00683, MetaCyc_GJQ0_713_MONOMER, MetaCyc_GJQ0_714_MONOMER, PAU_04385, MetaCyc_GJQ0_4541_MONOMER, PAU_03029, PAU_03516, MetaCyc_GJQ0_3634_MONOMER, PAU_03891, MetaCyc_GJQ0_4017_MONOMER